Glycerol degradation via glycerol kinase pathway in Cognatishimia maritima

Class: Polyol metabolism. Proteins placed by automatic annotation (unreviewed entries).

Sub-pathway: sn-glycerol 3-phosphate from glycerol
Step 1 of 1: glycerol kinase (EC 2.7.1.30). Genes: glpK (SAMN04488044_0812, A0A1M5JXF1)
  glycerol + ATP = sn-glycerol 3-phosphate + ADP + H(+) [RHEA:21644]
